A KEGG organism pathway
Organism: Tympanuchus pallidicinctus (lesser prairie-chicken) (Eukaryotes > Animals > Birds > Galliformes)
Projected from a reference pathway through KEGG orthologs, so not all of it need apply to this organism.

Reaction sequence 1
1. L-Tyrosine => 3-(4-Hydroxyphenyl)pyruvate. L-Tyrosine + 2-Oxoglutarate <=> 3-(4-Hydroxyphenyl)pyruvate + L-Glutamate (R00734, EC 2.6.1.1, 2.6.1.5). Catalysed by tyrosine aminotransferase: TAT (128082308); aspartate aminotransferase, cytoplasmic: GOT1 (128078033); aspartate aminotransferase, mitochondrial: GOT2 (128081797). Alternatively: L-Tyrosine + H2O + Oxygen <=> 3-(4-Hydroxyphenyl)pyruvate + Ammonia + Hydrogen peroxide (R00729, EC 1.4.3.2). Catalysed by L-amino-acid oxidase: IL4I1 (128075039).
2. 3-(4-Hydroxyphenyl)pyruvate => Homogentisate. 3-(4-Hydroxyphenyl)pyruvate + Oxygen <=> Homogentisate + CO2 (R02521, EC 1.13.11.27). Catalysed by 4-hydroxyphenylpyruvate dioxygenase: HPD (128084790).
3. Homogentisate => 4-Maleylacetoacetate. Homogentisate + Oxygen <=> 4-Maleylacetoacetate (R02519, EC 1.13.11.5). Catalysed by homogentisate 1,2-dioxygenase: HGD (128072409).
4. 4-Maleylacetoacetate <=> 4-Fumarylacetoacetate (R03181, EC 5.2.1.2). Catalysed by maleylacetoacetate isomerase: GSTZ1 (128085684).
5. 4-Fumarylacetoacetate => Acetoacetate + Fumarate. Acetoacetate + Fumarate <=> 4-Fumarylacetoacetate + H2O (R01364, EC 3.7.1.2). Catalysed by fumarylacetoacetase: FAH (128075349).

Reaction sequence 2
1. L-Tyrosine => 3,4-Dihydroxy-L-phenylalanine. L-Tyrosine + Oxygen <=> 3,4-Dihydroxy-L-phenylalanine + H2O (R00731, EC 1.14.18.1). Catalysed by tyrosinase: TYR (128074250). Alternatively: Tetrahydrobiopterin + L-Tyrosine + Oxygen <=> 3,4-Dihydroxy-L-phenylalanine + Dihydrobiopterin + H2O (R01815, EC 1.14.16.2). Catalysed by tyrosine 3-monooxygenase: 128073251, TH (128086190).
2. 3,4-Dihydroxy-L-phenylalanine => Dopamine. 3,4-Dihydroxy-L-phenylalanine <=> Dopamine + CO2 (R02080, EC 4.1.1.28). Catalysed by aromatic-L-amino-acid/L-tryptophan decarboxylase: DDC (128090839).
3. Dopamine => L-Noradrenaline. Dopamine + 2 Ascorbate + Oxygen <=> L-Noradrenaline + 2 Monodehydroascorbate + H2O (R02535, EC 1.14.17.1). Catalysed by dopamine beta-monooxygenase: DBH (128073402).
4. L-Noradrenaline => L-Adrenaline. S-Adenosyl-L-methionine + L-Noradrenaline <=> S-Adenosyl-L-homocysteine + L-Adrenaline (R02533, EC 2.1.1.28). Catalysed by phenylethanolamine N-methyltransferase: PNMT (128089054).

Reaction sequence 3
1. L-Tyrosine => 3-Iodo-L-tyrosine. Hydroiodic acid + 3-Iodo-L-tyrosine <=> Iodine + L-Tyrosine (R03539, EC 1.11.1.8). Catalysed by thyroid peroxidase: TPO (128087649).
2. 3-Iodo-L-tyrosine => 3,5-Diiodo-L-tyrosine. Hydroiodic acid + 3,5-Diiodo-L-tyrosine <=> 3-Iodo-L-tyrosine + Iodine (R03973, EC 1.11.1.8). Catalysed by thyroid peroxidase: TPO.
3. 3,5-Diiodo-L-tyrosine => Triiodothyronine. 3-Iodo-L-tyrosine + 3,5-Diiodo-L-tyrosine + Hydrogen peroxide <=> Triiodothyronine + Dehydroalanine + 2 H2O (R03953, EC 1.11.1.8). Catalysed by thyroid peroxidase: TPO.
4. From the product of step 2: 3,5-Diiodo-L-tyrosine => Thyroxine. 2 3,5-Diiodo-L-tyrosine + Hydrogen peroxide <=> Thyroxine + Dehydroalanine + 2 H2O (R03208, EC 1.11.1.8). Catalysed by thyroid peroxidase: TPO.

Further reactions
3,4-Dihydroxyphenylacetaldehyde => 3,4-Dihydroxyphenylacetate. 3,4-Dihydroxyphenylacetaldehyde + NAD+ + H2O <=> 3,4-Dihydroxyphenylacetate + NADH + H+ (R03300, EC 1.2.1.5). Catalysed by aldehyde dehydrogenase (NAD(P)+): 128087099, 128087100, 128087102.
3,4-Dihydroxyphenylacetate => Homovanillate. S-Adenosyl-L-methionine + 3,4-Dihydroxyphenylacetate <=> S-Adenosyl-L-homocysteine + Homovanillate (R03304, EC 2.1.1.6). Catalysed by catechol O-methyltransferase: 128074981, COMT (128084661).
3,4-Dihydroxyphenylacetaldehyde => 3,4-Dihydroxyphenylacetate. 3,4-Dihydroxyphenylacetaldehyde + NADP+ + H2O <=> 3,4-Dihydroxyphenylacetate + NADPH + H+ (R03302, EC 1.2.1.5). Catalysed by aldehyde dehydrogenase (NAD(P)+): 128087099, 128087100, 128087102.
L-Dopachrome <=> 5,6-Dihydroxyindole-2-carboxylate (R03673, EC 5.3.3.12). Catalysed by dopachrome tautomerase: DCT (128092242).
5,6-Dihydroxyindole-2-carboxylate => 5,6-Indolequinone-2-carboxylic acid. 2 5,6-Dihydroxyindole-2-carboxylate + Oxygen <=> 2 5,6-Indolequinone-2-carboxylic acid + 2 H2O (R08965, EC 1.14.18.-). Catalysed by tyrosinase-related protein 1: TYRP1 (128089370).
5,6-Dihydroxyindole => Indole-5,6-quinone. 2 5,6-Dihydroxyindole + Oxygen <=> 2 Indole-5,6-quinone + 2 H2O (R04884, EC 1.14.18.1). Catalysed by tyrosinase: TYR.
L-Tyrosine => Tyramine. L-Tyrosine <=> Tyramine + CO2 (R00736, EC 4.1.1.28). Catalysed by aromatic-L-amino-acid/L-tryptophan decarboxylase: DDC.
Tyramine => 4-Hydroxyphenylacetaldehyde. Tyramine + H2O + Oxygen <=> 4-Hydroxyphenylacetaldehyde + Ammonia + Hydrogen peroxide (R02382, EC 1.4.3.21, 1.4.3.4). Catalysed by monoamine oxidase: 128076480, 128076573; primary-amine oxidase: 128089109, 128089110.
4-Hydroxyphenylacetaldehyde <=> 4-Hydroxyphenylacetate. 4-Hydroxyphenylacetaldehyde + NAD+ + H2O <=> 4-Hydroxyphenylacetate + NADH + H+ (R02695, EC 1.2.1.5). Catalysed by aldehyde dehydrogenase (NAD(P)+): 128087099, 128087100, 128087102.
3-Fumarylpyruvate => Pyruvate + Fumarate. 3-Fumarylpyruvate + H2O <=> Fumarate + Pyruvate (R01085, EC 3.7.1.5). Catalysed by acylpyruvate hydrolase: FAHD1 (128078911).
Gentisate aldehyde => 2,5-Dihydroxybenzoate. 2,5-Dihydroxybenzoate + Hydrogen peroxide <=> Gentisate aldehyde + Oxygen + H2O (R02657, EC 1.2.3.1). Catalysed by aldehyde oxidase: 128077316, AOX1 (128077325).
4-Hydroxyphenylacetaldehyde <=> 4-Hydroxyphenylacetate. 4-Hydroxyphenylacetaldehyde + NADP+ + H2O <=> 4-Hydroxyphenylacetate + NADPH + H+ (R02697, EC 1.2.1.5). Catalysed by aldehyde dehydrogenase (NAD(P)+): 128087099, 128087100, 128087102.
L-Tyrosine => Dopaquinone. 3,4-Dihydroxy-L-phenylalanine + L-Tyrosine + Oxygen <=> Dopaquinone + 3,4-Dihydroxy-L-phenylalanine + H2O (R02078, EC 1.14.18.1). Catalysed by tyrosinase: TYR.
3-(4-Hydroxyphenyl)pyruvate <=> 2-Hydroxy-3-(4-hydroxyphenyl)propenoate (R03342, EC 5.3.2.1). Catalysed by phenylpyruvate tautomerase: MIF (128084094).
Dopamine => 3,4-Dihydroxyphenylacetaldehyde. Dopamine + H2O + Oxygen <=> 3,4-Dihydroxyphenylacetaldehyde + Ammonia + Hydrogen peroxide (R04300, EC 1.4.3.21, 1.4.3.4). Catalysed by monoamine oxidase: 128076480, 128076573; primary-amine oxidase: 128089109, 128089110.
Dopamine => 3-Methoxytyramine. S-Adenosyl-L-methionine + Dopamine <=> S-Adenosyl-L-homocysteine + 3-Methoxytyramine (R04301, EC 2.1.1.6). Catalysed by catechol O-methyltransferase: 128074981, COMT.
3-Methoxytyramine => 3-Methoxy-4-hydroxyphenylacetaldehyde. 3-Methoxytyramine + H2O + Oxygen <=> 3-Methoxy-4-hydroxyphenylacetaldehyde + Hydrogen peroxide + Ammonia (R04890, EC 1.4.3.4). Catalysed by monoamine oxidase: 128076480, 128076573.
3-Methoxy-4-hydroxyphenylacetaldehyde => Homovanillate. 3-Methoxy-4-hydroxyphenylacetaldehyde + NAD+ + H2O <=> Homovanillate + NADH + H+ (R04888, EC 1.2.1.5). Catalysed by aldehyde dehydrogenase (NAD(P)+): 128087099, 128087100, 128087102.
3-Methoxy-4-hydroxyphenylacetaldehyde => Homovanillate. 3-Methoxy-4-hydroxyphenylacetaldehyde + NADP+ + H2O <=> Homovanillate + NADPH + H+ (R04889, EC 1.2.1.5). Catalysed by aldehyde dehydrogenase (NAD(P)+): 128087099, 128087100, 128087102.
L-Noradrenaline => 3,4-Dihydroxymandelaldehyde. L-Noradrenaline + H2O + Oxygen <=> 3,4-Dihydroxymandelaldehyde + Ammonia + Hydrogen peroxide (R02532, EC 1.4.3.4). Catalysed by monoamine oxidase: 128076480, 128076573.
3,4-Dihydroxymandelaldehyde <=> 3,4-Dihydroxymandelate. 3,4-Dihydroxymandelaldehyde + NAD+ + H2O <=> 3,4-Dihydroxymandelate + NADH + H+ (R04882, EC 1.2.1.5). Catalysed by aldehyde dehydrogenase (NAD(P)+): 128087099, 128087100, 128087102.
3,4-Dihydroxymandelate <=> 3-Methoxy-4-hydroxymandelate. S-Adenosyl-L-methionine + 3,4-Dihydroxymandelate <=> S-Adenosyl-L-homocysteine + 3-Methoxy-4-hydroxymandelate (R04887, EC 2.1.1.6). Catalysed by catechol O-methyltransferase: 128074981, COMT.
3,4-Dihydroxymandelaldehyde <=> 3,4-Dihydroxymandelate. 3,4-Dihydroxymandelaldehyde + NADP+ + H2O <=> 3,4-Dihydroxymandelate + NADPH + H+ (R04883, EC 1.2.1.5). Catalysed by aldehyde dehydrogenase (NAD(P)+): 128087099, 128087100, 128087102.
L-Noradrenaline => L-Normetanephrine. S-Adenosyl-L-methionine + L-Noradrenaline <=> S-Adenosyl-L-homocysteine + L-Normetanephrine (R02534, EC 2.1.1.6). Catalysed by catechol O-methyltransferase: 128074981, COMT.
L-Normetanephrine => 3-Methoxy-4-hydroxyphenylglycolaldehyde. L-Normetanephrine + H2O + Oxygen <=> 3-Methoxy-4-hydroxyphenylglycolaldehyde + Ammonia + Hydrogen peroxide (R04893, EC 1.4.3.4). Catalysed by monoamine oxidase: 128076480, 128076573.
3-Methoxy-4-hydroxyphenylglycolaldehyde => 3-Methoxy-4-hydroxymandelate. 3-Methoxy-4-hydroxyphenylglycolaldehyde + NAD+ + H2O <=> 3-Methoxy-4-hydroxymandelate + NADH + H+ (R04891, EC 1.2.1.5). Catalysed by aldehyde dehydrogenase (NAD(P)+): 128087099, 128087100, 128087102.
3-Methoxy-4-hydroxyphenylglycolaldehyde => 3-Methoxy-4-hydroxymandelate. 3-Methoxy-4-hydroxyphenylglycolaldehyde + NADP+ + H2O <=> 3-Methoxy-4-hydroxymandelate + NADPH + H+ (R04892, EC 1.2.1.5). Catalysed by aldehyde dehydrogenase (NAD(P)+): 128087099, 128087100, 128087102.
L-Adrenaline => 3,4-Dihydroxymandelaldehyde. L-Adrenaline + H2O + Oxygen <=> 3,4-Dihydroxymandelaldehyde + Methylamine + Hydrogen peroxide (R02919, EC 1.4.3.4). Catalysed by monoamine oxidase: 128076480, 128076573.
L-Adrenaline => L-Metanephrine. S-Adenosyl-L-methionine + L-Adrenaline <=> S-Adenosyl-L-homocysteine + L-Metanephrine (R02920, EC 2.1.1.6). Catalysed by catechol O-methyltransferase: 128074981, COMT.
L-Metanephrine => 3-Methoxy-4-hydroxyphenylglycolaldehyde. L-Metanephrine + H2O + Oxygen <=> 3-Methoxy-4-hydroxyphenylglycolaldehyde + Hydrogen peroxide + Methylamine (R04894, EC 1.4.3.4). Catalysed by monoamine oxidase: 128076480, 128076573.
3,4-Dihydroxyphenylethyleneglycol <=> 3,4-Dihydroxymandelaldehyde. 3,4-Dihydroxyphenylethyleneglycol + NAD+ <=> 3,4-Dihydroxymandelaldehyde + NADH + H+ (R04880, EC 1.1.1.1). Catalysed by S-(hydroxymethyl)glutathione dehydrogenase / alcohol dehydrogenase: 128080513; alcohol dehydrogenase 1/7: 128080512, 128080517, 128080518, 128080519.
3,4-Dihydroxyphenylethyleneglycol => 3-Methoxy-4-hydroxyphenylethyleneglycol. S-Adenosyl-L-methionine + 3,4-Dihydroxyphenylethyleneglycol <=> S-Adenosyl-L-homocysteine + 3-Methoxy-4-hydroxyphenylethyleneglycol (R04881, EC 2.1.1.6). Catalysed by catechol O-methyltransferase: 128074981, COMT.

Compounds on the reference map, across all species
Pyruvate; Succinate; L-Tyrosine; Fumarate; Phenol; Acetoacetate; Succinate semialdehyde; 3,4-Dihydroxy-L-phenylalanine; Tyramine; Hydroquinone; Homogentisate; L-Noradrenaline; 2,5-Dihydroxybenzoate; 4-Hydroxyphenylacetate; L-Adrenaline; 4-Coumarate; Dopaquinone; 4-Maleylacetoacetate; 3,5-Diiodo-L-tyrosine; 4-Fumarylacetoacetate; 3,4-Dihydroxyphenylacetate; 3-(4-Hydroxyphenyl)pyruvate; Maleic acid; L-Dopachrome; Thyroxine; Rosmarinate; Maleylpyruvate; N-Methyltyramine; Triiodothyronine; 3-Fumarylpyruvate; 3-Iodo-L-tyrosine; 2-Oxohept-3-enedioate; 4-Chlorophenylacetate; Dopamine; 4-Hydroxyphenylacetaldehyde; (R)-3-(4-Hydroxyphenyl)lactate; 3,4-Dihydroxyphenylacetaldehyde; 3-(3,4-Dihydroxyphenyl)pyruvate; 5-Carboxy-2-oxohept-3-enedioate; 5,6-Dihydroxyindole-2-carboxylate; 5-Carboxymethyl-2-hydroxymuconate; 3-Amino-3-(4-hydroxyphenyl)propanoate; 2-Hydroxy-5-carboxymethylmuconate semialdehyde; 4-(L-Alanin-3-yl)-2-hydroxy-cis,cis-muconate 6-semialdehyde; 5-(L-Alanin-3-yl)-2-hydroxy-cis,cis-muconate 6-semialdehyde; 4-Hydroxyphenylacetyl-CoA; 2-Hydroxy-3-(4-hydroxyphenyl)propenoate; 3,4-Dihydroxyphenylethyleneglycol; 3,4-Dihydroxymandelaldehyde; 5,6-Dihydroxyindole; Indole-5,6-quinone; 3,4-Dihydroxymandelate; 3-Methoxy-4-hydroxyphenylacetaldehyde; Homovanillate; 3-Methoxy-4-hydroxyphenylglycolaldehyde; 3-Methoxy-4-hydroxymandelate; Gentisate aldehyde; 3-Methoxytyramine; L-Metanephrine; L-Normetanephrine; 3-Hydroxyphenylacetate; 3-Methoxy-4-hydroxyphenylethyleneglycol; 4-Hydroxyphenylacetylglutamic acid; p-Hydroxyphenylacetylglycine; 2-Hydroxyhepta-2,4-dienedioate; 2-Carboxy-2,3-dihydro-5,6-dihydroxyindole; 4-Hydroxyphenylethanol; Salidroside; Stizolobate; Stizolobinate; Hordenine; 2,4-Dihydroxyhept-2-enedioate; 3,4-Dihydroxyphenylpropanoate; Cysteinyldopa; Phaeomelanin; Eumelanin; 5,6-Indolequinone-2-carboxylic acid; (R)-3-(3,4-Dihydroxyphenyl)lactate

This pathway is Tyrosine metabolism - Tympanuchus pallidicinctus (lesser prairie-chicken).
KEGG pathway tpai00350
Class: Metabolism > Amino acid metabolism

Modules complete in this genome
Thyroid hormone biosynthesis, tyrosine => triiodothyronine/thyroxine (M00043)
Catecholamine biosynthesis, tyrosine => dopamine => noradrenaline => adrenaline (M00042)
Tyrosine degradation, tyrosine => homogentisate (M00044)

Related pathways
Citrate cycle (TCA cycle); Phenylalanine metabolism; Phenylalanine, tyrosine and tryptophan biosynthesis; Pyruvate metabolism; Butanoate metabolism
